Pathway: Taurine and hypotaurine metabolism - Staphylococcus capitis subsp. capitis
KEGG pathway scap00430
Organism: Staphylococcus capitis subsp. capitis (Prokaryotes > Bacteria > Bacilli > Staphylococcus)
Genes are placed on KEGG's reference pathway by orthology. The organism may not use every step.
Class: Metabolism > Metabolism of other amino acids

Phosphate acetyltransferase-acetate kinase pathway, acetyl-CoA => acetate (module M00579, complete in this genome)
1. Acetyl-CoA <=> Acetyl phosphate. Acetyl-CoA + Orthophosphate <=> CoA + Acetyl phosphate (R00230, EC 2.3.1.8). Catalysed by phosphate acetyltransferase: pta (AYP1020_2338).
2. Acetyl phosphate <=> Acetate. ATP + Acetate <=> ADP + Acetyl phosphate (R00315, EC 2.7.2.1). Catalysed by acetate kinase: ackA (AYP1020_0991).

Further reactions
- L-Glutamate => 2-Oxoglutarate. L-Glutamate + NAD+ + H2O <=> 2-Oxoglutarate + Ammonia + NADH + H+ (R00243, EC 1.4.1.2). Catalysed by glutamate dehydrogenase: gluD (AYP1020_0228).
- Taurine => 5-L-Glutamyl-taurine. (5-L-Glutamyl)-peptide + Taurine <=> Peptide + 5-L-Glutamyl-taurine (R01687, EC 2.3.2.2). Catalysed by gamma-glutamyltranspeptidase / glutathione hydrolase: capD (AYP1020_1692).
- L-Alanine <=> Pyruvate. L-Alanine + NAD+ + H2O <=> Pyruvate + Ammonia + NADH + H+ (R00396, EC 1.4.1.1). Catalysed by alanine dehydrogenase: ald2 (AYP1020_0989).

Modules complete in this genome
- Phosphate acetyltransferase-acetate kinase pathway, acetyl-CoA => acetate (M00579)
